One subsystem of AGORA2 Staphylococcus succinus SNUC 1280, a genome-scale metabolic model of Staphylococcus succinus SNUC 1280, version 2.01: 24 reactions and 29 genes.

- 5-Deoxyadenosine + H2O => 5-deoxyribose + Adenine in the cytosol. 5-deoxyadenosine nuclosidase, no gene assigned.
- Allophanate + H2O + 3 H+ => 2 CO2 + 2 Ammonium in the cytosol. allophanate hydrolase (EC 3.5.1.54), encoded by (BU060_RS06465 or BU060_RS09325) and (BU060_RS09320 or BU060_RS06460).
- 4-Guanidinobutanamide + H2O => 4-Guanidinobutanoate + Ammonium in the cytosol. amidase (EC 3.5.1.4), encoded by BU060_RS06925.
- H2O + 2-Phenylacetamide => Ammonium + phenylacetate in the cytosol. amidase (EC 3.5.1.4), encoded by BU060_RS06925.
- Acetamide + H2O => Acetate + Ammonium in the cytosol. amidase (EC 3.5.1.4), encoded by BU060_RS06925.
- Acrylamide + H2O => acrylate + Ammonium in the cytosol. amidase (EC 3.5.1.4), encoded by BU060_RS06925.
- L-arginine + H+ => agmatinium(2+) + CO2 in the cytosol. arginine decarboxylase (EC 4.1.1.19), encoded by BU060_RS05320.
- ATP + CO2 + Ammonium => ADP + Carbamoyl phosphate + 2 H+ in the cytosol. Carbamate kinase, encoded by BU060_RS09895.
- 2-Oxoglutarate + erythro-4-hydroxy-L-glutamate(1-) => 4-hydroxy-2-oxoglutarate(2-) + L-glutamate in the cytosol. L-Erythro-4-Hydroxyglutamate:2-Oxoglutarate Aminotransferase (EC 2.6.1.1), encoded by BU060_RS06890 or BU060_RS08650 or BU060_RS04620 or BU060_RS10765.
- 4-hydroxy-2-oxoglutarate(2-) <=> glyoxylate + Pyruvate in the cytosol. 2-dehydro-3-deoxy-phosphogluconate aldolase (EC 4.1.2.14), encoded by BU060_RS01420 and BU060_RS01420.
- N(2)-acetyl-L-ornithine + L-glutamate <=> N-acetyl-L-glutamate(2-) + Ornithine in the cytosol. ornithine transacetylase (EC 2.3.1.35), encoded by BU060_RS09840.
- N-acetyl-L-glutamate(2-) + ATP => N-acetyl-L-gamma-glutamyl phosphate(3-) + ADP in the cytosol. acetylglutamate kinase (EC 2.7.2.8), encoded by BU060_RS09845.
- Ornithine => Ammonium + L-proline in the cytosol. ornithine cyclodeaminase (EC 4.3.1.12), encoded by BU060_RS01460.
- NADP+ + L-proline <=> 1-Pyrroline-5-carboxylate + 2 H+ + NADPH in the cytosol. L-ProlineNADP+ 5-oxidoreductase (EC 1.5.1.2), encoded by BU060_RS05250.
- NAD+ + L-proline => 1-Pyrroline-5-carboxylate + 2 H+ + NADH in the cytosol. L-ProlineNAD+ 5-Oxidoreductase (EC 1.5.1.2, 1.5.99.8), encoded by BU060_RS05250.
- FAD + L-proline => 1-Pyrroline-5-carboxylate + FADH2 + H+ in the cytosol. Proline Dehydrogenase (EC 1.5.-.-, 1.5.99.8), encoded by BU060_RS08410 or BU060_RS08560.
- 2-Oxoglutarate + Ornithine => L-Glutamate 5-semialdehyde + L-glutamate in the cytosol. ornithine transaminase (EC 2.6.1.13), encoded by BU060_RS09830.
- 5-Methylthioadenosine + H2O => 5-Methylthio-D-ribose + Adenine in the cytosol. methylthioadenosine nucleosidase (EC 3.2.2.16), encoded by BU060_RS06435 and BU060_RS06435.
- L-arginine + H+ + NADPH + O2 => H2O + NADP+ + N-(omega)-Hydroxyarginine in the cytosol. Nitric Oxide Synthase (Intermediate Forming) (EC 1.14.13.39), encoded by BU060_RS01785.
- NADPH + 2 N-(omega)-Hydroxyarginine + 2 O2 => 2 L-citrulline + 2 H2O + H+ + NADP+ + 2 Nitric oxide in the cytosol. N-(omega)-Hydroxyarginine,NADPH:oxygen oxidoreductase (nitric-oxide-forming) (EC 1.14.13.165), encoded by BU060_RS01785.
- trans-4-hydroxy-L-proline + FAD <=> L-1-Pyrroline-3-hydroxy-5-carboxylate + FADH2 + H+ in the cytosol. Proline dehydrogenase (trans-4-Hydroxy-L-proline) (EC 1.5.99.8), encoded by BU060_RS08410 or BU060_RS08560.
- Acetyl-CoA + Spermidine => N(1)-acetylspermidinium(2+) + CoA + H+ in the cytosol. Spermidine acetyltransferase (EC 2.3.1.57), encoded by BU060_RS10325.
- Acetyl-CoA + Spermidine => CoA + H+ + N(8)-acetylspermidinium(2+) in the cytosol. Spermidine acetyltransferase (N8) (EC 2.3.1.57, 2.6.1.29), encoded by BU060_RS10325.
- H2O + 2 H+ + Urea => CO2 + 2 Ammonium in the cytosol. urease (EC 3.5.1.5), encoded by (BU060_RS06160 and BU060_RS06165 and BU060_RS06170) or (BU060_RS06150 and BU060_RS06155 and BU060_RS06140 and BU060_RS06145).

Genes: BU060_RS09845, BU060_RS06465, BU060_RS09325, BU060_RS09320, BU060_RS06460, BU060_RS06925, BU060_RS05320, BU060_RS09895, BU060_RS01420, BU060_RS06890, BU060_RS08650, BU060_RS04620, BU060_RS10765, BU060_RS06435, BU060_RS01785, BU060_RS01460, BU060_RS09830, BU060_RS09840, BU060_RS05250, BU060_RS08410, BU060_RS08560, BU060_RS10325, BU060_RS06160, BU060_RS06165, BU060_RS06170, BU060_RS06150, BU060_RS06155, BU060_RS06140, BU060_RS06145

Subsystem: Arginine and proline metabolism